Pathway: Arginine biosynthesis - Aeromicrobium erythreum
KEGG pathway aer00220
Organism: Aeromicrobium erythreum (Prokaryotes > Bacteria > Actinomycetota > Aeromicrobium)
The steps and any description are KEGG's general ones. This genome's genes are matched to them by orthology.
Class: Metabolism > Amino acid metabolism

## Ornithine biosynthesis, glutamate => ornithine (module M00028, complete in this genome)
(1) L-Glutamate => N-Acetyl-L-glutamate. Acetyl-CoA + L-Glutamate <=> CoA + N-Acetyl-L-glutamate (R00259, EC 2.3.1.1). Catalysed by glutamate N-acetyltransferase / amino-acid N-acetyltransferase: AERYTH_08475; N-acetylglutamate synthase: AERYTH_04150.
(2) N-Acetyl-L-glutamate => N-Acetyl-L-glutamate 5-phosphate. ATP + N-Acetyl-L-glutamate <=> ADP + N-Acetyl-L-glutamate 5-phosphate (R02649, EC 2.7.2.8). Catalysed by acetylglutamate kinase: AERYTH_08480.
(3) N-Acetyl-L-glutamate 5-phosphate => N-Acetyl-L-glutamate 5-semialdehyde. N-Acetyl-L-glutamate 5-semialdehyde + Orthophosphate + NADP+ <=> N-Acetyl-L-glutamate 5-phosphate + NADPH + H+ (R03443, EC 1.2.1.38). Catalysed by N-acetyl-gamma-glutamyl-phosphate reductase: AERYTH_08470.
(4) N-Acetyl-L-glutamate 5-semialdehyde => N-Acetylornithine. N-Acetylornithine + 2-Oxoglutarate <=> N-Acetyl-L-glutamate 5-semialdehyde + L-Glutamate (R02283, EC 2.6.1.11). Catalysed by acetylornithine/N-succinyldiaminopimelate aminotransferase: AERYTH_08485.
(5) N-Acetylornithine => L-Ornithine. N-Acetylornithine + H2O <=> Acetate + L-Ornithine (R00669, EC 3.5.1.16). Catalysed by acetylornithine deacetylase: AERYTH_00445. Alternatively: N-Acetylornithine + L-Glutamate <=> L-Ornithine + N-Acetyl-L-glutamate (R02282, EC 2.3.1.35). Catalysed by glutamate N-acetyltransferase / amino-acid N-acetyltransferase: AERYTH_08475.

## Ornithine-ammonia cycle (module M00978, complete in this genome)
(1) Ammonia => L-Glutamine. ATP + L-Glutamate + Ammonia <=> ADP + Orthophosphate + L-Glutamine (R00253, EC 6.3.1.2). Catalysed by glutamine synthetase: AERYTH_01970, AERYTH_10895, AERYTH_11065.
(2) L-Glutamine => Carbamoyl phosphate. 2 ATP + L-Glutamine + HCO3- + H2O <=> 2 ADP + Orthophosphate + L-Glutamate + Carbamoyl phosphate (R00575, EC 6.3.5.5). Catalysed by carbamoyl-phosphate synthase large subunit: carB (AERYTH_09640); carbamoyl-phosphate synthase small subunit: AERYTH_09645.
(3) Carbamoyl phosphate => L-Citrulline. Carbamoyl phosphate + L-Ornithine <=> Orthophosphate + L-Citrulline (R01398, EC 2.1.3.3). Catalysed by ornithine carbamoyltransferase: AERYTH_08490.
(4) L-Citrulline => N-(L-Arginino)succinate. ATP + L-Citrulline + L-Aspartate <=> AMP + Diphosphate + N-(L-Arginino)succinate (R01954, EC 6.3.4.5). Catalysed by argininosuccinate synthase: AERYTH_08465.
(5) N-(L-Arginino)succinate => L-Arginine. N-(L-Arginino)succinate <=> Fumarate + L-Arginine (R01086, EC 4.3.2.1). Catalysed by argininosuccinate lyase: AERYTH_08500.
(6) L-Arginine => CO2 + Ammonia. L-Arginine + 2 H2O <=> L-Ornithine + CO2 + 2 Ammonia (R13308, EC 3.5.3.27). Catalysed by arginine dihydrolase: AERYTH_13535.

## Further reactions
  N-Acetyl-L-citrulline => L-Citrulline. N-Acetyl-L-citrulline + H2O <=> Acetate + L-Citrulline (R09107, EC 3.5.1.16). Catalysed by acetylornithine deacetylase: AERYTH_00445.
  L-Glutamate <=> Ammonia. L-Glutamate + NAD+ + H2O <=> 2-Oxoglutarate + Ammonia + NADH + H+ (R00243, EC 1.4.1.3). Catalysed by glutamate dehydrogenase (NAD(P)+): AERYTH_03425.
  L-Glutamate <=> Ammonia. L-Glutamate + NADP+ + H2O <=> 2-Oxoglutarate + Ammonia + NADPH + H+ (R00248, EC 1.4.1.3). Catalysed by glutamate dehydrogenase (NAD(P)+): AERYTH_03425.
  L-Arginine <=> L-Citrulline. L-Arginine + H2O <=> L-Citrulline + Ammonia (R00552, EC 3.5.3.6). Catalysed by arginine deiminase: AERYTH_16190.
  L-Glutamine => Ammonia. L-Glutamine + H2O <=> L-Glutamate + Ammonia (R00256, EC 3.5.1.2, 6.3.5.5). Catalysed by glutaminase: AERYTH_06555; carbamoyl-phosphate synthase large subunit: carB; carbamoyl-phosphate synthase small subunit: AERYTH_09645; phosphoribosylformylglycinamidine synthase subunit PurQ / glutaminase: AERYTH_03740.
  2-Oxoglutarate => L-Glutamate. L-Alanine + 2-Oxoglutarate <=> Pyruvate + L-Glutamate (R00258, EC 2.6.1.2). Catalysed by alanine-synthesizing transaminase: AERYTH_10480.

## Compounds on the reference map, across all species
CO2; Ammonia; L-Glutamate; 2-Oxoglutarate; L-Aspartate; L-Arginine; L-Glutamine; L-Ornithine; Urea; Fumarate; Carbamoyl phosphate; L-Citrulline; N-Acetylornithine; N-Acetyl-L-glutamate; Urea-1-carboxylate; N-Acetyl-L-glutamate 5-semialdehyde; N-(L-Arginino)succinate; N-Acetyl-L-glutamate 5-phosphate; N-Acetyl-L-citrulline; LysW-L-glutamate; LysW-L-glutamyl 5-phosphate; LysW-L-glutamate 5-semialdehyde; LysW-L-ornithine

## Modules complete in this genome
  Ornithine biosynthesis, glutamate => ornithine (M00028)
  Arginine biosynthesis, ornithine => arginine (M00844)
  Ornithine-ammonia cycle (M00978)

## Related pathways
  Citrate cycle (TCA cycle); Pyrimidine metabolism; Alanine, aspartate and glutamate metabolism; Arginine and proline metabolism; D-Amino acid metabolism; Nitrogen metabolism
